Organism: Ectopseudomonas chengduensis. Proteins placed by automatic annotation (unreviewed entries).

Sub-pathway: (S)-3-hydroxy-3-methylglutaryl-CoA from (R)-mevalonate
Step 1 of 1: hydroxymethylglutaryl-CoA reductase (EC 1.1.1.88). Genes: SAMN05216576_103284 (A0A1G6M3E9)
  (R)-mevalonate + 2 NAD(+) + CoA = (3S)-3-hydroxy-3-methylglutaryl-CoA + 2 NADH + 2 H(+) [RHEA:14833]

Pathway: (R)-mevalonate degradation (metabolic intermediate metabolism) in Ectopseudomonas chengduensis.
